Organism: Aspergillus clavatus NRRL 1. Proteins placed by automatic annotation (unreviewed entries).

Sub-pathway: L-arginine from L-ornithine and carbamoyl phosphate
Step 3 of 3: argininosuccinate lyase (EC 4.3.2.1). Genes: ACLA_035720 (A1CJP5)
  2-(N(omega)-L-arginino)succinate = fumarate + L-arginine [RHEA:24020]

Not placed at a step:
Other members. Genes: ACLA_071370 (A1C6T3), ACLA_090230 (A1CEN1), ACLA_097520 (A1CMM5)

Pathway: L-arginine biosynthesis (amino-acid biosynthesis) in Aspergillus clavatus NRRL 1.
